Organism: Pandoraea anapnoica. Proteins placed by automatic annotation (unreviewed entries).

Member: glucosamine-1-phosphate N-acetyltransferase (EC 2.3.1.157); UDP-N-acetylglucosamine diphosphorylase (EC 2.7.7.23). Genes: glmU (PAN31117_00100, A0A5E4ZG93)
  alpha-D-glucosamine 1-phosphate + acetyl-CoA = N-acetyl-alpha-D-glucosamine 1-phosphate + CoA + H(+) [RHEA:13725]
  N-acetyl-alpha-D-glucosamine 1-phosphate + UTP + H(+) = UDP-N-acetyl-alpha-D-glucosamine + diphosphate [RHEA:13509]
Member: UDP-3-O-(3-hydroxymyristoyl)glucosamine N-acyltransferase (EC 2.3.1.191). Genes: lpxD (PAN31117_03925, A0A5E5ABT5)
  a UDP-3-O-[(3R)-3-hydroxyacyl]-alpha-D-glucosamine + a (3R)-hydroxyacyl-[ACP] = a UDP-2-N,3-O-bis[(3R)-3-hydroxyacyl]-alpha-D-glucosamine + holo-[ACP] + H(+) [RHEA:53836]
Member: lipid-A-disaccharide synthase (EC 2.4.1.182). Genes: lpxB (PAN31117_03928, A0A5E5ADC5)
  a lipid X + a UDP-2-N,3-O-bis[(3R)-3-hydroxyacyl]-alpha-D-glucosamine = a lipid A disaccharide + UDP + H(+) [RHEA:67828]

Pathway: LPS lipid A biosynthesis (bacterial outer membrane biogenesis) in Pandoraea anapnoica.
